DNA replication in Marine Group I thaumarchaeote SCGC AAA799-D11

Class: Genetic information processing. Proteins placed by automatic annotation (unreviewed entries).

Member: ribonucleoside-diphosphate reductase (EC 1.17.4.1). Genes: nrdJ (AAA799D11_01560, A0A087RN00)
  a 2'-deoxyribonucleoside 5'-diphosphate + [thioredoxin]-disulfide + H2O = a ribonucleoside 5'-diphosphate + [thioredoxin]-dithiol [RHEA:23252]
